Glycerol degradation via glycerol kinase pathway in Hanseniaspora opuntiae

Class: Polyol metabolism. Proteins placed by automatic annotation (unreviewed entries).

Other members. Genes: AWRI3578_g3273 (A0A1E5R6D0)
